AGORA2 Longibaculum muris DSM 29487: Pentose and glucuronate interconversions
Organism: Longibaculum muris DSM 29487
5 reactions and 7 genes.
Reactions are grouped by the subsystem they have in other AGORA2 strains.

reaction | equation | compartment | EC | gene rule | PMID
A5PISO: arabinose-5-phosphate isomerase | D-ribulose 5-phosphate(2-) <=> D-Arabinose 5-phosphate | cytoplasm | 5.3.1.13 | Longibaculum_muris_DSM_29487__.RAST.CDS.873 | -
ABTOXy: L-arabinitol:NADP oxidoreductase | L-arabinitol + NADP+ <=> L-arabinose + H+ + NADPH | cytoplasm | 1.1.1.21 | Longibaculum_muris_DSM_29487__.RAST.CDS.2594 or Longibaculum_muris_DSM_29487__.RAST.CDS.599 or Longibaculum_muris_DSM_29487__.RAST.CDS.772 | -
MNNH: D-mannonate hydrolyase | D-Mannonate => 2-Dehydro-3-deoxy-D-gluconate + H2O | cytoplasm | 4.2.1.8 | Longibaculum_muris_DSM_29487__.RAST.CDS.1550 | -
DDGLK: 2-dehydro-3-deoxygluconokinase | 2-Dehydro-3-deoxy-D-gluconate + ATP => 2-Dehydro-3-deoxy-D-gluconate 6-phosphate + ADP + H+ | cytoplasm | 2.7.1.178, 2.7.1.45 | Longibaculum_muris_DSM_29487__.RAST.CDS.1555 | -
RMK2: Rhamnulokinase | ATP + L-xylulose <=> ADP + H+ + L-Xylulose 1-phosphate | cytoplasm | 2.7.1.5 | Longibaculum_muris_DSM_29487__.RAST.CDS.101 | -

Genes: Longibaculum_muris_DSM_29487__.RAST.CDS.873, Longibaculum_muris_DSM_29487__.RAST.CDS.2594, Longibaculum_muris_DSM_29487__.RAST.CDS.599, Longibaculum_muris_DSM_29487__.RAST.CDS.772, Longibaculum_muris_DSM_29487__.RAST.CDS.1555, Longibaculum_muris_DSM_29487__.RAST.CDS.1550, Longibaculum_muris_DSM_29487__.RAST.CDS.101